EMBL GEMs Mycobacterium noviomagense DSM 45145: Central Metabolism
Organism: Mycobacterium noviomagense DSM 45145
4 reactions and 5 genes.
The model file names no subsystems; reactions are grouped by the subsystem or pathway that their identifiers have in BiGG, VMH, KEGG or MetaCyc, so a group may be only a fragment of its pathway.

reaction | equation | compartment | EC | gene rule | PMID
IBTMr: Isobutyryl-CoA mutase | Butanoyl-CoA <-> Isobutyryl-CoA | cytosol | 5.4.99.13 | WP_083089866.1 and WP_083089867.1 | -
INS2D: Inositol 2-dehydrogenase | Myo-Inositol + Nicotinamide adenine dinucleotide -> H+ + Nicotinamide adenine dinucleotide - reduced + 2-Inosose | cytosol | 1.1.1.18 | WP_083089920.1 | -
OCOAT1: 3-oxoacid CoA-transferase (Succinyl-CoA: acetoacetate) | Acetoacetate + Succinyl-CoA -> Acetoacetyl-CoA + Succinate | cytosol | 2.8.3.5 | WP_083088612.1 | -
PPDK: Pyruvate,phosphate dikinase. | ATP + Phosphate + Pyruvate -> AMP + H+ + Phosphoenolpyruvate + Diphosphate | cytosol | 2.7.9.1 | WP_083084678.1 | -